Organism: Aspergillus avenaceus. Proteins placed by automatic annotation (unreviewed entries).

Sub-pathway: D-glucuronate from myo-inositol
Step 1 of 1: inositol oxygenase (EC 1.13.99.1). Genes: BDV25DRAFT_159084 (A0A5N6TNV0)
  myo-inositol + O2 = D-glucuronate + H2O + H(+) [RHEA:23696]

Pathway: myo-inositol degradation into D-glucuronate (polyol metabolism) in Aspergillus avenaceus.
